Organism: Mesotoga prima MesG1.Ag.4.2. Proteins placed by automatic annotation (unreviewed entries).

Sub-pathway: 7,8-dihydroneopterin triphosphate from GTP
Step 1 of 1: GTP cyclohydrolase I (EC 3.5.4.16). Genes: folE2 (Theba_0292, I2F270)
  GTP + H2O = 7,8-dihydroneopterin 3'-triphosphate + formate + H(+) [RHEA:17473]

Pathway: 7,8-dihydroneopterin triphosphate biosynthesis (cofactor biosynthesis) in Mesotoga prima MesG1.Ag.4.2.
